superpathway of pyrimidine deoxyribonucleotides de novo biosynthesis (E. coli)

Organism: Panicum hallii
Source: PhalliiCyc enzyme list, placed on PMN pathways by enzyme name (computationally predicted pathway/genome database)

Steps:
[pyrimidine deoxyribonucleotides de novo biosynthesis II]
1. formate + CTP + H+ => dCTP + CO2 + H2O (EC 1.1.98.6; RXN0-723)
   no enzyme is linked to this step in the database
2. H+ + H2O + dCTP => ammonium + dUTP (EC 3.5.4.13; DCTP-DEAM-RXN)
   no enzyme is linked to this step in the database
3. formate + UTP + H+ => dUTP + CO2 + H2O (EC 1.1.98.6; RXN0-724)
   no enzyme is linked to this step in the database
4. dUTP + H2O => H+ + dUMP + diphosphate (EC 3.6.1.23, 3.6.1.9; DUTP-PYROP-RXN)
   enzyme: dUTP diphosphatase, encoded by Pahal.9G140700
   follows step 2
5. a 5,10-methylenetetrahydrofolate + dUMP => dTMP + a 7,8-dihydrofolate (EC 2.1.1.45; THYMIDYLATESYN-RXN)
   enzyme: thymidylate synthase, encoded by Pahal.8G175600
6. ATP + dTMP => ADP + dTDP (EC 2.7.4.12, 2.7.4.13, 2.7.4.9; DTMPKI-RXN)
   enzyme: dTMP kinase, encoded by Pahal.3G129900, Pahal.5G380500, Pahal.2G464300
7. ATP + dTDP => ADP + dTTP (EC 2.7.4.6; DTDPKIN-RXN)
   no enzyme is linked to this step in the database
8. CDP + a reduced NrdH glutaredoxin-like protein => dCDP + an oxidized NrdH glutaredoxin-like protein + H2O (EC 1.17.4.1; RIBONUCLEOSIDE-DIP-REDUCTII-RXN)
   no enzyme is linked to this step in the database
   follows step 12
9. UDP + a reduced NrdH glutaredoxin-like protein => dUDP + an oxidized NrdH glutaredoxin-like protein + H2O (EC 1.17.4.1; RXN0-722)
   no enzyme is linked to this step in the database
[pyrimidine deoxyribonucleotides de novo biosynthesis I]
10. UDP + a reduced thioredoxin => dUDP + an oxidized thioredoxin + H2O (EC 1.17.4.1; UDPREDUCT-RXN)
   enzyme: ribonucleoside-diphosphate reductase, encoded by Pahal.7G205800, Pahal.5G254200, Pahal.5G254300, Pahal.1G436400, Pahal.4G278800, Pahal.4G312100
11. ATP + dUDP => ADP + dUTP (EC 2.7.4.6; DUDPKIN-RXN)
   no enzyme is linked to this step in the database
12. H2O + CTP => H+ + phosphate + CDP (EC 3.6.1.15; RXN-12195)
   no enzyme is linked to this step in the database
13. CDP + a reduced thioredoxin => dCDP + an oxidized thioredoxin + H2O (EC 1.17.4.1; CDPREDUCT-RXN)
   enzyme: ribonucleoside-diphosphate reductase, encoded by Pahal.7G205800, Pahal.5G254200, Pahal.5G254300, Pahal.1G436400, Pahal.4G278800, Pahal.4G312100
14. ATP + dCDP => ADP + dCTP (EC 2.7.4.6; DCDPKIN-RXN)
   no enzyme is linked to this step in the database

Genes (11): Pahal.9G140700, Pahal.8G175600, Pahal.3G129900, Pahal.5G380500, Pahal.2G464300, Pahal.7G205800, Pahal.5G254200, Pahal.5G254300, Pahal.1G436400, Pahal.4G278800, Pahal.4G312100

Identifier: PWY0-166
Pathway class: Pyrimidine Deoxyribonucleotide De Novo Biosynthesis
Sub-pathways: pyrimidine deoxyribonucleotides de novo biosynthesis II; pyrimidine deoxyribonucleotides de novo biosynthesis I
Evidence in the reference record: experimental

Summary (from the reference record of this pathway):
General background: The de novo biosynthesis of pyrimidine deoxyribonucleotides concerns the conversion and interconversion of the pyrimidine ribonucleotides, i.e. UDP and CDP (compare pyrimidine ribonucleotides interconversion) to their various deoxy derivatives. Pyrimidine deoxyribonucleotides are building stones of the DNA and are involved in many other cellular processes considered of vital importance for plant growth and development [PMID 16669783] [PMID 14977572]. About the pathway: Many of the enzymes involved in this pathway have not yet been characterized in Arabidopsis thaliana or in other plants in general. Insofar the pathway as a whole is not fully supported by the scientific literature. Some of the enzymes such as nucleoside-diphosphate kinases (NDK's) contributing to the depicted pathway may overlap functionally with other similar pathways. The AtNDK-2 participating in the modification of pyrimidine and purine nucleotides [PMID 12506203] [PMID 15465053] has been identified and characterized in Arabidopsis thaliana, however, the full biochemical scope in terms of suitable substrates and involvement in other biosyntheses still awaits further research. It has already been shown that NDK's influence phytochrome mediated growth and developmental processes [PMID 15561724], interact with mitogen-activated protein kinases (MAPKs) to mitigate environmental stress caused by reactive oxygen species (ROS) [PMID 12506203] and are involved in auxin-regulated processes [PMID 15927941]. The bi-functional dihydrofolat reductase (DHFR)/thymidylate synthase (TS) involved in the interconversion of dUMP and dTMP pyrimidines has been identified in Arabidopsis however its biochemically characterization remains to be carried out [PMID 8374616]. One of the enzymes committed to catalyze the first steps in this pathway, the interconversion of pyrimidines such as UDP and CDP to their deoxygenated form, i.e. ribonucleotide reductase (RNR - EC 1.17.4.1) has been found to form a heterodimer consisting of two R1 (large subunit) and two R2 (small subunit) components. The large subunit of RNR is encoded by a single gene in Arabidopsis [PMID 7821432] whereas the small subunit of RNR is encoded by a small gene family of three genes [PMID 16399800]. Both subunits have been isolated and characterized [PMID 17346262] and their molecular function to express ribonucleotide reductase activity demonstrated as a protein complex [PMID 10542051].
